LPS core biosynthesis in Isosphaera pallida ATCC 43644

Class: Bacterial outer membrane biogenesis. Proteins placed by automatic annotation (unreviewed entries).

Member: lipid IVA 3-deoxy-D-manno-octulosonic acid transferase (EC 2.4.99.12). Genes: Isop_2778 (E8R0Z3)
  lipid IVA (E. coli) + CMP-3-deoxy-beta-D-manno-octulosonate = alpha-Kdo-(2->6)-lipid IVA (E. coli) + CMP + H(+) [RHEA:28066]
